Organism: Martinezella lusitana. Proteins placed by automatic annotation (unreviewed entries).

Sub-pathway: phosphatidate from CDP-diacylglycerol
Step 1 of 1: CDP-diacylglycerol diphosphatase (EC 3.6.1.26). Genes: GA0061101_104444 (A0A1C3V8S0), GA0061101_11434 (A0A1C3WNR9), GR212_30290 (A0A6L9UES5), GGD46_004561 (A0A7X0IU67), GGD46_001844 (A0A7X0MBP3)
  a CDP-1,2-diacyl-sn-glycerol + H2O = a 1,2-diacyl-sn-glycero-3-phosphate + CMP + 2 H(+) [RHEA:15221]

Pathway: CDP-diacylglycerol degradation (phospholipid metabolism) in Martinezella lusitana.
